CTP biosynthesis via de novo pathway in Rhodoblastus sphagnicola

Class: Pyrimidine metabolism. Proteins placed by automatic annotation (unreviewed entries).

Sub-pathway: UDP from UMP (UMPK route)
Step 1 of 1: UMP kinase (EC 2.7.4.22). Genes: pyrH (CCR94_10965, A0A2S6N8E4)
  UMP + ATP = UDP + ADP [RHEA:24400]

Sub-pathway: CTP from UDP
Step 2 of 2: CTP synthase (glutamine hydrolyzing) (EC 6.3.4.2). Genes: pyrG (CCR94_19970, A0A2S6MYT0)
  UTP + L-glutamine + ATP + H2O = CTP + L-glutamate + ADP + phosphate + 2 H(+) [RHEA:26426]
  UTP + NH4(+) + ATP = CTP + ADP + phosphate + 2 H(+) [RHEA:16597]
  L-glutamine + H2O = L-glutamate + NH4(+) [RHEA:15889]
